Organism: Mucilaginibacter aquatilis. Proteins placed by automatic annotation (unreviewed entries).

Other members. Genes: efp (GO816_13040, A0A6I4IA18)

Pathway: polypeptide chain elongation (protein biosynthesis) in Mucilaginibacter aquatilis.
